Organism: Pandoraea morbifera. Proteins placed by automatic annotation (unreviewed entries).

Member: UDP-N-acetylglucosamine diphosphorylase (EC 2.7.7.23); glucosamine-1-phosphate N-acetyltransferase (EC 2.3.1.157). Genes: glmU (PMO31116_01303, A0A5E4TFI5)
  N-acetyl-alpha-D-glucosamine 1-phosphate + UTP + H(+) = UDP-N-acetyl-alpha-D-glucosamine + diphosphate [RHEA:13509]
  alpha-D-glucosamine 1-phosphate + acetyl-CoA = N-acetyl-alpha-D-glucosamine 1-phosphate + CoA + H(+) [RHEA:13725]
Member: UDP-3-O-(3-hydroxymyristoyl)glucosamine N-acyltransferase (EC 2.3.1.191). Genes: lpxD (PMO31116_03469, A0A5E4WU06)
  a UDP-3-O-[(3R)-3-hydroxyacyl]-alpha-D-glucosamine + a (3R)-hydroxyacyl-[ACP] = a UDP-2-N,3-O-bis[(3R)-3-hydroxyacyl]-alpha-D-glucosamine + holo-[ACP] + H(+) [RHEA:53836]
Member: lipid-A-disaccharide synthase (EC 2.4.1.182). Genes: lpxB (PMO31116_03472, A0A5E4WU22)
  a lipid X + a UDP-2-N,3-O-bis[(3R)-3-hydroxyacyl]-alpha-D-glucosamine = a lipid A disaccharide + UDP + H(+) [RHEA:67828]

Pathway: LPS lipid A biosynthesis (bacterial outer membrane biogenesis) in Pandoraea morbifera.
